A KEGG organism pathway
Organism: Frieseomelitta varia (Eukaryotes > Animals > Insects > Hymenoptera)
Projected from a reference pathway through KEGG orthologs, so not all of it need apply to this organism.

[Interactions and regulation (reference wiring, genes placed by orthology)]
Delta activates N.
N activates dx.
N is linked to Su(H) via Notch intracellular domain.
Su(H) binds Bx42.
Su(H) induces expression of Hey.
Ser activates and inhibits N.
Tace activates N.
numb inhibits N.
The complex of aph-1 + Psn + pen-2 + Nct activates N.
KAT2A/122530975 [EP300] activates Su(H).
dsh inhibits N.
The complex of HDAC1 + CtBP inhibits Su(H).
The complex of HDAC1 + gro/122537828 [GRO]/122533214 [GRO] inhibits Su(H).
The complex of HDAC1 + 122535379 [CIR] inhibits Su(H).

[Genes]
Delta (122538808): neurogenic locus protein delta isoform X1 [K06051]
Ser (122528354): protein jagged-1-like [K06052]
N (122533264): neurogenic locus Notch protein [K02599]
Su(H) (122537778): suppressor of hairless protein [K06053]
Hey (122534481): hairy/enhancer-of-split related with YRPW motif protein 1 [K09091]
dsh (122532208): segment polarity protein dishevelled homolog DVL-3 isoform X1 [K02353]
numb (122533830): protein numb isoform X1 [K06057]
dx (122528845): protein deltex [K06058; EC 2.3.2.27]
Tace (122527570): ADAM 17-like protease [K06059; EC 3.4.24.86]
Psn (122532864): presenilin-1 isoform X1 [K04505; EC 3.4.23.-]
pen-2 (122534698): gamma-secretase subunit pen-2 [K06170]
Nct (122534580): nicastrin isoform X1 [K06171]
aph-1 (122531203): gamma-secretase subunit Aph-1 [K06172]
122530975: histone acetyltransferase p300 isoform X1 [K04498; EC 2.3.1.48]
KAT2A (122539153): histone acetyltransferase KAT2A isoform X1 [K06062; EC 2.3.1.48]
Bx42 (122539111): puff-specific protein Bx42 [K06063]
CtBP (122538105): C-terminal-binding protein isoform X1 [K04496; EC 1.1.1.428]
122537828: protein groucho-like isoform X1 [K04497]
gro (122530898): protein groucho isoform X1 [K04497]
122533214: protein groucho-like [K04497]
122535379: corepressor interacting with RBPJ 1 [K06066]
HDAC1 (122536116): histone deacetylase HDAC1 [K06067; EC 3.5.1.98]

Name of this pathway: Notch signaling pathway - Frieseomelitta varia
KEGG pathway fvi04330
Class: Environmental Information Processing > Signal transduction
